Organism: Chthonomonas calidirosea T49. Proteins placed by automatic annotation (unreviewed entries).

Sub-pathway: (S)-dihydroorotate from bicarbonate
Step 1 of 3: carbamoyl-phosphate synthase (glutamine-hydrolyzing) (EC 6.3.5.5); glutaminase (EC 3.5.1.2). Genes: carA (CCALI_00114, S0EWA5)
  hydrogencarbonate + L-glutamine + 2 ATP + H2O = carbamoyl phosphate + L-glutamate + 2 ADP + phosphate + 2 H(+) [RHEA:18633]
  L-glutamine + H2O = L-glutamate + NH4(+) [RHEA:15889]
Step 1 of 3: carbamoyl-phosphate synthase (glutamine-hydrolyzing) (EC 6.3.5.5); carbamoyl-phosphate synthase (ammonia) (EC 6.3.4.16). Genes: CCALI_00107 (S0ES45)
  hydrogencarbonate + L-glutamine + 2 ATP + H2O = carbamoyl phosphate + L-glutamate + 2 ADP + phosphate + 2 H(+) [RHEA:18633]
  hydrogencarbonate + NH4(+) + 2 ATP = carbamoyl phosphate + 2 ADP + phosphate + 2 H(+) [RHEA:18029]
Step 2 of 3: aspartate carbamoyltransferase (EC 2.1.3.2). Genes: pyrB (CCALI_00117, S0ES48)
  carbamoyl phosphate + L-aspartate = N-carbamoyl-L-aspartate + phosphate + H(+) [RHEA:20013]
Step 3 of 3: dihydroorotase (EC 3.5.2.3). Genes: pyrC (CCALI_00116, S0ESP1)
  (S)-dihydroorotate + H2O = N-carbamoyl-L-aspartate + H(+) [RHEA:24296]

Sub-pathway: orotate from (S)-dihydroorotate (quinone route)
Step 1 of 1: dihydroorotate dehydrogenase (quinone) (EC 1.3.5.2). Genes: pyrD (CCALI_02694, S0EY53)
  (S)-dihydroorotate + a quinone = orotate + a quinol [RHEA:30187]

Sub-pathway: UMP from orotate
Step 1 of 2: orotate phosphoribosyltransferase (EC 2.4.2.10). Genes: pyrE (CCALI_00213, S0ESU0)
  orotidine 5'-phosphate + diphosphate = orotate + 5-phospho-alpha-D-ribose 1-diphosphate [RHEA:10380]
Step 2 of 2: orotidine-5'-phosphate decarboxylase (EC 4.1.1.23). Genes: pyrF (CCALI_01126, S0EUG6)
  orotidine 5'-phosphate + H(+) = UMP + CO2 [RHEA:11596]

Pathway: UMP biosynthesis via de novo pathway (pyrimidine metabolism) in Chthonomonas calidirosea T49.
